# DNA damage response > nucleotide excision repair (NER) > multi-functional TFIIh complex > CAK kinase module

Organism: Brassica rapa
Source: MapMan bin assignment (PLAZA 5.0)

DNA damage response > nucleotide excision repair (NER) > multi-functional TFIIh complex > CAK kinase module > scaffolding subunit TFB3 (2):
- BraA03t15075Z
- BraA08t33867Z

DNA damage response > nucleotide excision repair (NER) > multi-functional TFIIh complex > CAK kinase module > cyclin subunit (3):
BraA06t26664Z, BraA09t36174Z, BraA02t08844Z

DNA damage response > nucleotide excision repair (NER) > multi-functional TFIIh complex > CAK kinase module > cyclin-dependent kinase subunit (4):
- BraA07t30985Z
- BraA07t31504Z
- BraA08t34990Z
- BraA09t41381Z

Identifier: 14.6.3.1
Parent bin: DNA damage response > nucleotide excision repair (NER) > multi-functional TFIIh complex
Child terms with annotated genes: DNA damage response > nucleotide excision repair (NER) > multi-functional TFIIh complex > CAK kinase module > scaffolding subunit TFB3 (2); DNA damage response > nucleotide excision repair (NER) > multi-functional TFIIh complex > CAK kinase module > cyclin subunit (3); DNA damage response > nucleotide excision repair (NER) > multi-functional TFIIh complex > CAK kinase module > cyclin-dependent kinase subunit (4)
